# Protein export - Culex quinquefasciatus (southern house mosquito)
KEGG pathway cqu03060
Organism: Culex quinquefasciatus (southern house mosquito) (Eukaryotes > Animals > Insects > Diptera)
The steps and any description are KEGG's general ones. This genome's genes are matched to them by orthology.
Class: Genetic Information Processing > Folding, sorting and degradation

The protein export is the active transport of proteins from the cytoplasm to the exterior of the cell, or to the periplasmic compartment in Gram-negative bacteria. The sec dependent pathway is the general protein export system that transports newly synthesized proteins into or across the cell membrane. The translocation channel is formed from a conserved trimeric membrane protein complex, called the Sec61/SecY complex. The twin-arginine translocation (Tat) pathway is another protein transport system that transports folded proteins in bacteria, archaea, and chloroplasts. Many Tat systems comprise three functionally different membrane proteins, TatA, TatB, and TatC, but TatA and TatE seem to have overlapping functions, with TatA having by far the more important role.

Genes:
* CpipJ_CPIJ011912: inner membrane protein oxa1-1, mitochondrial [K03217]
* CpipJ_CPIJ009377: signal recognition particle 54 kda protein [K03106; EC 3.6.5.4]
* CpipJ_CPIJ002966: transport protein Sec61 subunit alpha 2 [K10956]
* CpipJ_CPIJ007723: transport protein Sec61 subunit alpha 2 [K10956]
* CpipJ_CPIJ009025: hypothetical protein [K09481]
* CpipJ_CPIJ005137: Sec61 protein complex gamma subunit [K07342]
* CpipJ_CPIJ013454: sec63 [K09540]
* CpipJ_CPIJ016072: SEC63 protein [K09540]
* CpipJ_CPIJ003550: 78 kDa glucose-regulated protein [K09490; EC 5.6.1.10]
* CpipJ_CPIJ008624: Srp9 [K03109]
* CpipJ_CPIJ017107: signal recognition particle 72 kDa protein [K03108]
* CpipJ_CPIJ017902: signal recognition particle 72 kDa protein [K03108]
* CpipJ_CPIJ008397: signal recognition particle 68 kDa protein [K03107]
* CpipJ_CPIJ012130: conserved hypothetical protein [K03105]
* CpipJ_CPIJ005421: signal recognition particle receptor subunit alpha [K13431]
* CpipJ_CPIJ014793: ARL3 [K12272]
* CpipJ_CPIJ005690: arsenical pump-driving ATPase [K01551; EC 7.3.2.7, 7.3.-.-]
* CpipJ_CPIJ011855: conserved hypothetical protein [K23387]
* CpipJ_CPIJ004001: anopheles stephensi ubiquitin [K23388]
* CpipJ_CPIJ008967: conserved hypothetical protein [K23390]
* CpipJ_CPIJ008968: conserved hypothetical protein [K23390]
* CpipJ_CPIJ013753: small glutamine-rich tetratricopeptide repeat-containing protein A [K16365]
* CpipJ_CPIJ004048: conserved hypothetical protein [K22384]
* CpipJ_CPIJ005783: signal peptidase complex subunit 1 [K12946; EC 3.4.-.-]
* CpipJ_CPIJ010147: signal peptidase complex subunit 2 [K12947; EC 3.4.-.-]
* CpipJ_CPIJ016903: signal peptidase complex subunit 3 [K12948; EC 3.4.-.-]
* CpipJ_CPIJ019824: signal peptidase complex subunit 3 [K12948; EC 3.4.-.-]
* CpipJ_CPIJ017247: microsomal signal peptidase 18 kDa subunit [K13280; EC 3.4.21.89]
* CpipJ_CPIJ001164: mitochondrial inner membrane protease subunit [K09647; EC 3.4.21.-]
* CpipJ_CPIJ015890: mitochondrial inner membrane protease subunit 2 [K09648; EC 3.4.21.-]
